Pathway: Novobiocin biosynthesis - Lentisphaerae bacterium WC36
KEGG pathway lbac00401
Organism: Lentisphaerae bacterium WC36 (Prokaryotes > Bacteria > Lentisphaerota > unclassified Lentisphaerota)
The steps and any description are KEGG's general ones. This genome's genes are matched to them by orthology.
Only part of this genome's gene assignments is listed here.
Class: Metabolism > Biosynthesis of other secondary metabolites

## Reactions
* L-Tyrosine <=> 3-(4-Hydroxyphenyl)pyruvate. L-Tyrosine + 2-Oxoglutarate <=> 3-(4-Hydroxyphenyl)pyruvate + L-Glutamate (R00734, EC 2.6.1.9). Catalysed by histidinol-phosphate aminotransferase: hisC (LJT99_12850).
